Pathway: Pentose phosphate pathway - Mycobacterium paragordonae
KEGG pathway mpag00030
Organism: Mycobacterium paragordonae (Prokaryotes > Bacteria > Actinomycetota > Mycobacterium)
Genes are placed on KEGG's reference pathway by orthology. The organism may not use every step.
Class: Metabolism > Carbohydrate metabolism

The pentose phosphate pathway is a process of glucose turnover that produces NADPH as reducing equivalents and pentoses as essential parts of nucleotides. There are two different phases in the pathway. One is irreversible oxidative phase in which glucose-6P is converted to ribulose-5P by oxidative decarboxylation, and NADPH is generated. The other is reversible non-oxidative phase in which phosphorylated sugars are interconverted to generate xylulose-5P, ribulose-5P, and ribose-5P. Phosphoribosyl pyrophosphate (PRPP) formed from ribose-5P is an activated compound used in the biosynthesis of histidine and purine/pyrimidine nucleotides. This pathway map also shows the Entner-Doudoroff pathway where 6-P-gluconate is dehydrated and then cleaved into pyruvate and glyceraldehyde-3P.

Pentose phosphate pathway (Pentose phosphate cycle) (module M00004, complete in this genome):
Step 1: beta-D-Glucose 6-phosphate => D-Glucono-1,5-lactone 6-phosphate. beta-D-Glucose 6-phosphate + NADP+ <=> D-Glucono-1,5-lactone 6-phosphate + NADPH + H+ (R02736, EC 1.1.1.363, 1.1.1.49). Catalysed by glucose-6-phosphate 1-dehydrogenase: C0J29_12795, zwf (C0J29_16790). Alternatively: beta-D-Glucose 6-phosphate + NAD+ <=> D-Glucono-1,5-lactone 6-phosphate + NADH + H+ (R10907, EC 1.1.1.363). Catalysed by glucose-6-phosphate 1-dehydrogenase: C0J29_12795, zwf.
Step 2: D-Glucono-1,5-lactone 6-phosphate => 6-Phospho-D-gluconate. D-Glucono-1,5-lactone 6-phosphate + H2O <=> 6-Phospho-D-gluconate (R02035, EC 3.1.1.31). Catalysed by 6-phosphogluconolactonase: pgl (C0J29_12785).
Step 3: 6-Phospho-D-gluconate => D-Ribulose 5-phosphate. 6-Phospho-D-gluconate + NADP+ <=> D-Ribulose 5-phosphate + CO2 + NADPH + H+ (R01528, EC 1.1.1.44). Catalysed by 6-phosphogluconate dehydrogenase: gnd (C0J29_23875), C0J29_15645. Alternatively: 6-Phospho-D-gluconate + NAD+ <=> D-Ribulose 5-phosphate + CO2 + NADH + H+ (R10221, EC 1.1.1.343). Catalysed by 6-phosphogluconate dehydrogenase: gnd, C0J29_15645.
Step 4: D-Ribulose 5-phosphate <=> D-Xylulose 5-phosphate (R01529, EC 5.1.3.1). Catalysed by ribulose-phosphate 3-epimerase: rpe (C0J29_19570), rpe (C0J29_12620).
Step 5: From the product of step 3: D-Ribulose 5-phosphate <=> D-Ribose 5-phosphate. D-Ribose 5-phosphate <=> D-Ribulose 5-phosphate (R01056, EC 5.3.1.6). Catalysed by ribose 5-phosphate isomerase B: C0J29_21105.
Step 6: D-Ribose 5-phosphate + D-Xylulose 5-phosphate <=> Sedoheptulose 7-phosphate + D-Glyceraldehyde 3-phosphate. Sedoheptulose 7-phosphate + D-Glyceraldehyde 3-phosphate <=> D-Ribose 5-phosphate + D-Xylulose 5-phosphate (R01641, EC 2.2.1.1). Catalysed by transketolase: tkt (C0J29_19575), C0J29_12805.
Step 7: Sedoheptulose 7-phosphate + D-Glyceraldehyde 3-phosphate <=> D-Erythrose 4-phosphate + D-Fructose 6-phosphate (R08575, EC 2.2.1.2). Catalysed by transaldolase: tal (C0J29_12800).
Step 8: D-Erythrose 4-phosphate + D-Xylulose 5-phosphate <=> D-Fructose 6-phosphate + D-Glyceraldehyde 3-phosphate. D-Fructose 6-phosphate + D-Glyceraldehyde 3-phosphate <=> D-Erythrose 4-phosphate + D-Xylulose 5-phosphate (R01067, EC 2.2.1.1). Catalysed by transketolase: tkt, C0J29_12805.
Step 9: D-Fructose 6-phosphate <=> alpha-D-Glucose 6-phosphate. alpha-D-Glucose 6-phosphate <=> D-Fructose 6-phosphate (R13199, EC 5.3.1.9). Catalysed by glucose-6-phosphate isomerase: C0J29_25120.
Step 10: alpha-D-Glucose 6-phosphate <=> beta-D-Glucose 6-phosphate (R02739, EC 5.3.1.9). Catalysed by glucose-6-phosphate isomerase: C0J29_25120.

Formaldehyde assimilation, ribulose monophosphate pathway (module M00345, partly present):
Step 1: D-Ribulose 5-phosphate + Formaldehyde <=> D-arabino-Hex-3-ulose 6-phosphate. Reaction R05338. No gene is listed for this step.
Step 2: D-arabino-Hex-3-ulose 6-phosphate <=> D-Fructose 6-phosphate. Reaction R05339. No gene is listed for this step.
Step 3: D-Fructose 6-phosphate => D-Fructose 1,6-bisphosphate. ATP + D-Fructose 6-phosphate <=> ADP + D-Fructose 1,6-bisphosphate (R00756, EC 2.7.1.11). Catalysed by 6-phosphofructokinase 2: C0J29_19200; ATP-dependent phosphofructokinase / diphosphate-dependent phosphofructokinase: C0J29_09955.
Step 4: D-Fructose 1,6-bisphosphate <=> D-Glyceraldehyde 3-phosphate. D-Fructose 1,6-bisphosphate <=> Glycerone phosphate + D-Glyceraldehyde 3-phosphate (R01068, EC 4.1.2.13). Catalysed by fructose-bisphosphate aldolase, class I: C0J29_19555, C0J29_00650; fructose-bisphosphate aldolase, class II: fbaA (C0J29_03755).

Further reactions:
D-Ribose 5-phosphate <=> 5-Phospho-alpha-D-ribose 1-diphosphate. ATP + D-Ribose 5-phosphate <=> AMP + 5-Phospho-alpha-D-ribose 1-diphosphate (R01049, EC 2.7.6.1). Catalysed by ribose-phosphate pyrophosphokinase: C0J29_24605, C0J29_12330.
D-Xylulose 5-phosphate => D-Glyceraldehyde 3-phosphate. D-Xylulose 5-phosphate + Orthophosphate <=> Acetyl phosphate + D-Glyceraldehyde 3-phosphate + H2O (R01621, EC 4.1.2.9). Catalysed by xylulose-5-phosphate/fructose-6-phosphate phosphoketolase: C0J29_15805.
D-Fructose 6-phosphate <=> D-Fructose 1,6-bisphosphate. Diphosphate + D-Fructose 6-phosphate <=> Orthophosphate + D-Fructose 1,6-bisphosphate (R00764, EC 2.7.1.90). Catalysed by ATP-dependent phosphofructokinase / diphosphate-dependent phosphofructokinase: C0J29_09955.
D-Fructose 1,6-bisphosphate => D-Fructose 6-phosphate. D-Fructose 1,6-bisphosphate + H2O <=> D-Fructose 6-phosphate + Orthophosphate (R00762, EC 3.1.3.11). Catalysed by fructose-1,6-bisphosphatase I / sedoheptulose-1,7-bisphosphatase: C0J29_19465; fructose-1,6-bisphosphatase II: glpX (C0J29_24055).
alpha-D-Glucose 6-phosphate <=> beta-D-Fructose 6-phosphate (R02740, EC 5.3.1.9). Catalysed by glucose-6-phosphate isomerase: C0J29_25120.
D-Gluconic acid => 6-Phospho-D-gluconate. ATP + D-Gluconic acid <=> ADP + 6-Phospho-D-gluconate (R01737, EC 2.7.1.12). Catalysed by gluconokinase: C0J29_17255.
D-Ribose <=> D-Ribose 5-phosphate. ATP + D-Ribose <=> ADP + D-Ribose 5-phosphate (R01051, EC 2.7.1.15). Catalysed by ribokinase: C0J29_20945.
alpha-D-Ribose 1-phosphate <=> D-Ribose 5-phosphate (R01057, EC 5.4.2.2). Catalysed by phosphoglucomutase: C0J29_09100.
2-Deoxy-D-ribose 5-phosphate <=> D-Glyceraldehyde 3-phosphate. 2-Deoxy-D-ribose 5-phosphate <=> D-Glyceraldehyde 3-phosphate + Acetaldehyde (R01066, EC 4.1.2.4). Catalysed by deoxyribose-phosphate aldolase: C0J29_04420.
Deoxyribose <=> 2-Deoxy-D-ribose 5-phosphate. 2-Deoxy-D-ribose 5-phosphate + ADP <=> Deoxyribose + ATP (R02750, EC 2.7.1.15). Catalysed by ribokinase: C0J29_20945.

Modules complete in this genome:
Pentose phosphate pathway (Pentose phosphate cycle) (M00004)
PRPP biosynthesis, ribose-5P => PRPP (M00005)
Pentose phosphate pathway, oxidative phase, glucose-6P => ribulose-5P (M00006)
Pentose phosphate pathway, non-oxidative phase, fructose-6P => ribose-5P (M00007)
